L-histidine degradation into L-glutamate in Devosia geojensis

Class: Amino-acid degradation. Proteins placed by automatic annotation (unreviewed entries).

Sub-pathway: N-formimidoyl-L-glutamate from L-histidine
Step 2 of 3: urocanate hydratase (EC 4.2.1.49). Genes: VE25_15265 (A0A0F5FQ18)
  4-imidazolone-5-propanoate = trans-urocanate + H2O [RHEA:13101]
